brassinosteroid biosynthesis III

Organism: Zea mays Ki3
Source: MaizeGDB_E2P2_Ki3 E2P2 pathway table (computationally predicted pathway/genome database)

Steps:
1. campesterol => campest-4-en-3β-ol (EC 5.3.3.1; RXN-709)
   no enzyme is linked to this step in the database
2. campest-4-en-3β-ol + NAD+ => campest-4-en-3-one + NADH + H+ (EC 1.1.1.357; RXN-710)
   no enzyme is linked to this step in the database
3. campesterol + NAD+ => campest-5-en-3-one + NADH (EC 1.1.1.145; RXN-4262)
   enzyme: 3beta-hydroxy-Delta(5)-steroid dehydrogenase, encoded by Zm00029ab065170, Zm00029ab119100
4. campest-5-en-3-one => campest-4-en-3-one (EC 5.3.3.1; RXN-4263)
   no enzyme is linked to this step in the database
5. campesterol + NAD(P)+ => campest-4-en-3-one + NAD(P)H (EC 1.1.1.51; RXN-4264)
   enzyme: 3(or 17)beta-hydroxysteroid dehydrogenase, encoded by Zm00029ab065170, Zm00029ab119100
6. H+ + campest-4-en-3-one + NADPH => (5α)-campestan-3-one + NADP+ (EC 1.3.1; RXN-711)
   no enzyme is linked to this step in the database
   follows step 2, 4

Genes (2): Zm00029ab065170, Zm00029ab119100

Identifier: PWY-2602
Synonyms: campesterol degradation; campest-4-en-3-one biosynthesis
Pathway class: Brassinosteroid Biosynthesis
Linked pathways: (5α)-campestan-3-one -> brassinosteroid biosynthesis I
Evidence in the reference record: experimental
References: PMID 10398719, 15286289, 10550629, 2243100, 13276386

Summary (from the reference record of this pathway):
The conversion of campesterol to campest-4-en-3-one is thought to be a two-step process in Arabidopsis occuring via the formation of campest-4-en-3β-ol [PMID 10398719]. Enzymes that catalyze the conversion from 3β-hydroxy-Δ5-6-steroid to 3-oxo-Δ4-5 isomerase have been reported in bacteria and mammals. In bacteria the conversion requires two separate enzymes [PMID 13276386] whereas in mammals both enzymatic activities seems to reside in one single protein [PMID 2243100]. Although the two-step conversion is generally thought to occur through a primary oxidation step followed by the rearrangement of the double bond, the opposite succession of event has not been dismissed.
